# Cellular respiration > oxidative phosphorylation > alternative NAD(P)H dehydrogenase activities > type-II NAD(P)H dehydrogenase activities > NAD(P)H dehydrogenase (NDB)

Organism: Marchantia polymorpha
Source: MapMan bin assignment (PLAZA 5.0)

Genes assigned to this bin (2):
- Mapoly0016s0087
- Mapoly0038s0104

Identifier: 2.4.2.1.2
Parent bin: Cellular respiration > oxidative phosphorylation > alternative NAD(P)H dehydrogenase activities > type-II NAD(P)H dehydrogenase activities
